Lipopolysaccharide biosynthesis in Kingella bonacorsii
Subsystem of 2796361.3 (emmamglass/ProbioticsAndWomensHealth), a genome-scale metabolic model of Kingella bonacorsii. It holds 19 reactions and 23 genes.
The model file names no subsystems; reactions are grouped by the subsystem or pathway that their identifiers have in BiGG, VMH, KEGG or MetaCyc, so a group may be only a fragment of its pathway.
Gene identifiers with a prefix, such as koa:H3L93_06220, appear to be sequence matches in KEGG and can belong to other species.

reaction | equation | compartment | EC | gene rule | PMID
sedoheptulose 7-phosphate isomerase | Sedoheptulose7-phosphate ⇌ D-Glycero-D-manno-heptose7-phosphate | cytosol | 5.3.1.28 | koa:H3L93_06220 | -
D-glycero-D-manno-heptose 7-phosphate kinase | ATP + D-Glycero-D-manno-heptose7-phosphate ⇌ D-Glycero-D-manno-heptose1-7-bisphosphate + ADP + H+ | cytosol | 2.7.1.167 | koa:H3L93_01220 | -
D-Glycero-Beta-D-Manno-Heptose 1,7-Bisphosphate 7-Phosphohydrolase | H2O + D-Glycero-D-manno-heptose1-7-bisphosphate ⇌ D-Glycero-D-manno-heptose1-phosphate + Phosphate | cytosol | 3.1.3.82 | koa:H3L93_03010 | -
D-glycero-D-manno-hepose 1-phosphate adenyltransferase | ATP + D-Glycero-D-manno-heptose1-phosphate → PPi + ADP-D-glycero-D-manno-heptose | cytosol | 2.7.7.70 | koa:H3L93_03335 | -
ADP-D-glycero-D-manno-heptose 6-epimerase | ADP-D-glycero-D-manno-heptose ⇌ ADP-L-glycero-D-manno-heptose | cytosol | 5.1.3.20 | koa:H3L93_01215 | -
D-glycero-alpha-D-manno-heptose 7-phosphate aldose-ketose-isomerase | Sedoheptulose7-phosphate ⇌ (5R)-5-[(1R)-1-hydroxy-2-(phosphonatooxy)ethyl]-alpha-D-lyxopyranose | cytosol | 5.3.1.28 | koa:H3L93_06220 | -
2-Dehydro-3-deoxy-D-octonate-8-phosphate | D-Arabinose5-phosphate + H2O + Phosphoenolpyruvate → Phosphate + 3-Deoxy-D-manno-octulosonate8-phosphate | cytosol | 2.5.1.55, 4.1.2.16 | koa:H3L93_03345 | -
3-Deoxy-Manno-Octulosonate-8-Phosphatase | 3-Deoxy-D-manno-octulosonate8-phosphate + H2O → KDO + Phosphate | cytosol | 3.1.3.45 | koa:H3L93_03350 | -
CTP:3-deoxy-D-manno-octulosonate cytidylyltransferase | CTP + KDO → CMP-KDO + PPi + H+ | cytosol | 2.7.7.38 | koa:H3L93_01405 | -
Cmp-3-Deoxy-D-Manno-Oct-2-Ulosonate:(Kdo)-Lipid Iva 3-Deoxy-D-Manno-Oct-2-Ulosonate Transferase | CMP-KDO + KDO-lipid IV(A) ⇌ kdo2-lipid iva + CMP + H+ | cytosol | 2.4.99.13 | hor:Hore_18890 or koa:H3L93_11345 or hhl:Halha_2401 | -
LAUROYLACYLTRAN-RXN | kdo2-lipid iva + Dodecanoyl-ACP ⇌ Lauroyl-KDO2-lipid IV(A) + ACP | cytosol | 2.3.1.-, 2.3.1.241 | koa:H3L93_02930 or koa:H3L93_03945 or gsu:GSU0243 | -
(3R)-3-Hydroxymyristoyl-[Acyl-Carrier Protein]:Udp-3-O-[(3R)-3-Hydroxymyristoyl]-Alpha-D-Glucosamine N-Acetyltransferase | UDP-2,3-bis(3-hydroxytetradecanoyl)glucosamine + ACP ⇌ UDP-3-O-(beta-hydroxymyristoyl)-D-glucosamine + HMA | cytosol | 2.3.1.191 | koa:H3L93_12045 | -
LpxC deacetylase | H2O + UDP-3-O-(beta-hydroxymyristoyl)-N-acetylglucosamine ⇌ Acetate + UDP-3-O-(beta-hydroxymyristoyl)-D-glucosamine | cytosol | 3.5.1.108 | bhp:BHAMNSH16_10135 or koa:H3L93_12120 | -
(R)-3-Hydroxytetradecanoly-[Acyl-Carrier-Protein]:Udp-N-Acetyl-Glucosamine 3-O-(3-Hydroxytetradecanoyl)Transferase | UDP-N-acetylglucosamine + H+ + HMA ⇌ UDP-3-O-(beta-hydroxymyristoyl)-N-acetylglucosamine + ACP | cytosol | 2.3.1.129 | koa:H3L93_12150 | -
Cmp-3-Deoxy-D-Manno-Oct-2-Ulosonate:Lipid Iva 3-Deoxy-D-Manno-Oct-2-Ulosonate Transferase | Lipid IV(A) + CMP-KDO ⇌ KDO-lipid IV(A) + CMP + H+ | cytosol | 2.4.99.12 | hor:Hore_18890 or koa:H3L93_11345 or hhl:Halha_2401 | -
Udp-2,3-Diacylglucosamine Pyrophosphatase | H2O + UDP-2,3-bis(3-hydroxytetradecanoyl)glucosamine → 2 H+ + UMP + Lipid X | cytosol | 3.6.1.54 | koa:H3L93_04335 | -
Udp-2,3-Bis(3-Hydroxytetradecanoyl)Glucosamine:2,3-Bis-(3-Hydroxytetradecanoyl)-Alpha-D-Glucosaminyl-1-Phosphate 2,3-Bis(3-Hydroxytetradecanoyl)-Glucosaminyltransferase | Lipid X + UDP-2,3-bis(3-hydroxytetradecanoyl)glucosamine ⇌ Lipid A disaccharide + UDP | cytosol | 2.4.1.182 | bacc:BRDCF_p905 or koa:H3L93_12485 | -
Lipid-A 4'-Kinase | Lipid A disaccharide + ATP ⇌ ADP + H+ + Lipid IV(A) | cytosol | 2.7.1.130 | koa:H3L93_01435 or vei:Veis_4893 | -
D-Glycero-Alpha-D-Manno-Heptose 1,7-Bisphosphate 7-Phosphohydrolase | (5R)-5-[(1R)-1-hydroxy-2-(phosphonatooxy)ethyl]-1-O-phosphonato-alpha-D-lyxopyranose + H2O ⇌ 1-O-phosphonato-D-glycero-alpha-D-manno-heptopyranose + Phosphate | cytosol | 3.1.3.83 | koa:H3L93_03010 | -